EMBL GEMs Roseovarius nanhaiticus DSM 29590: Pyruvate metabolism
Organism: Roseovarius nanhaiticus DSM 29590
9 reactions and 9 genes.
The model file names no subsystems; reactions are grouped by the subsystem or pathway that their identifiers have in BiGG, VMH, KEGG or MetaCyc, so a group may be only a fragment of its pathway.

reaction | equation | compartment | EC | gene rule | PMID
ACKr: Acetate kinase | Acetate + ATP <-> Acetyl phosphate + ADP | cytosol | 2.7.2.15 | WP_076532055.1 | -
PTAr: Phosphotransacetylase | Acetyl-CoA + Phosphate <-> Acetyl phosphate + CoA | cytosol | 2.3.1.8 | WP_076532056.1 | -
ACS: Acetyl-CoA synthetase | Acetate + ATP + CoA -> Acetyl-CoA + AMP + Diphosphate | cytosol | 6.2.1.1 | WP_076531879.1 | -
LacR: Lactate racemase | L-Lactate <-> D-Lactate | cytosol | 5.1.2.1 | - | -
LALDO: D-Lactaldehyde NAD+ oxidoreductase (glutathione-formylating) | Reduced glutathione + D-Lactaldehyde + NAD+ <-> H+ + (R)-S-Lactoylglutathione + NADH | cytosol | - | WP_076531692.1 | -
PFOR: Pyruvate flavodoxin oxidoreductase | CoA + H+ + Pyruvate + Flavodoxin (oxidized) - obsolete -> Acetyl-CoA + CO2 + Flavodoxin (reduced) - obsolete | cytosol | 1.2.7.-, 1.2.7.1 | WP_076530168.1 and WP_076532580.1 | -
PYRDC: Pyruvate decarboxylase | H+ + Pyruvate -> Acetaldehyde + CO2 | cytosol | 4.1.1.1 | WP_076534193.1 | -
ALCD2ir: Alcohol dehydrogenase  reverse rxn  acetaldehyde   ethanol | Acetaldehyde + H+ + NADH -> Ethanol + NAD+ | cytosol | 1.1.1.71 | WP_076530572.1 or WP_083686974.1 | -
ALCD2x: Alcohol dehydrogenase (ethanol) | Ethanol + NAD+ <-> Acetaldehyde + H+ + NADH | cytosol | 1.1.1.71 | WP_076530572.1 or WP_076531692.1 or WP_083686974.1 | -